# Cell cycle organisation > mitosis and meiosis > chromosome segregation > centromere assembly and maintenance > chromosome passenger complex (CPC) > kinase component beta-AURORA

Organism: Triticum aestivum
Source: MapMan bin assignment (PLAZA 5.0)

Genes assigned to this bin (5):
LOC123061066 LOC123113424 LOC123122938 LOC123138152 LOC123182485

Identifier: 13.3.2.2.1.1
Parent bin: Cell cycle organisation > mitosis and meiosis > chromosome segregation > centromere assembly and maintenance > chromosome passenger complex (CPC)
